Valine, leucine and isoleucine biosynthesis - Tolypothrix sp. PCC 7910
KEGG pathway toq00290
Organism: Tolypothrix sp. PCC 7910 (Prokaryotes > Bacteria > Cyanobacteriota > Tolypothrix)
The steps and any description are KEGG's general ones. This genome's genes are matched to them by orthology.
Class: Metabolism > Amino acid metabolism

## Leucine biosynthesis, 2-oxoisovalerate => 2-oxoisocaproate (module M00432, complete in this genome)
Step 1: 3-Methyl-2-oxobutanoic acid + Acetyl-CoA => alpha-Isopropylmalate. alpha-Isopropylmalate + CoA <=> Acetyl-CoA + 3-Methyl-2-oxobutanoic acid + H2O (R01213, EC 2.3.3.13). Catalysed by 2-isopropylmalate synthase: HCG51_07800, cimA (HCG51_26115).
Step 2: alpha-Isopropylmalate <=> (2R,3S)-3-Isopropylmalate. alpha-Isopropylmalate <=> 2-Isopropylmaleate + H2O (R03968, EC 4.2.1.33). Catalysed by 3-isopropylmalate/(R)-2-methylmalate dehydratase large subunit: leuC (HCG51_06900); 3-isopropylmalate/(R)-2-methylmalate dehydratase small subunit: leuD (HCG51_06895). Then: (2R,3S)-3-Isopropylmalate <=> 2-Isopropylmaleate + H2O (R04001, EC 4.2.1.33). Catalysed by 3-isopropylmalate/(R)-2-methylmalate dehydratase large subunit: leuC; 3-isopropylmalate/(R)-2-methylmalate dehydratase small subunit: leuD.
Step 3: (2R,3S)-3-Isopropylmalate => 4-Methyl-2-oxopentanoate. (2R,3S)-3-Isopropylmalate + NAD+ <=> (2S)-2-Isopropyl-3-oxosuccinate + NADH + H+ (R04426, EC 1.1.1.85). Catalysed by 3-isopropylmalate dehydrogenase: leuB (HCG51_02480). Then: 4-Methyl-2-oxopentanoate + CO2 <=> (2S)-2-Isopropyl-3-oxosuccinate (R01652). Non-enzymatic.

## Valine/isoleucine biosynthesis, pyruvate => valine / 2-oxobutanoate => isoleucine (module M00019, partly present)
Step 1: Pyruvate => (S)-2-Acetolactate. (S)-2-Acetolactate + CO2 <=> 2 Pyruvate (R00226, EC 2.2.1.6). Catalysed by acetolactate synthase I/II/III large subunit: HCG51_08445, ilvB (HCG51_24440); acetolactate synthase I/III small subunit: ilvN (HCG51_11630).
Step 2: (S)-2-Acetolactate <=> 3-Hydroxy-3-methyl-2-oxobutanoic acid (R05071, EC 1.1.1.86). Catalysed by ketol-acid reductoisomerase: ilvC (HCG51_00635).
Step 3: 3-Hydroxy-3-methyl-2-oxobutanoic acid <=> (R)-2,3-Dihydroxy-3-methylbutanoate. (R)-2,3-Dihydroxy-3-methylbutanoate + NADP+ <=> 3-Hydroxy-3-methyl-2-oxobutanoic acid + NADPH + H+ (R04440, EC 1.1.1.86). Catalysed by ketol-acid reductoisomerase: ilvC.
- Alternative to steps 2-3: (S)-2-Acetolactate => (R)-2,3-Dihydroxy-3-methylbutanoate. (R)-2,3-Dihydroxy-3-methylbutanoate + NADP+ <=> (S)-2-Acetolactate + NADPH + H+ (R04439, EC 1.1.1.86). Catalysed by ketol-acid reductoisomerase: ilvC.
Step 4: (R)-2,3-Dihydroxy-3-methylbutanoate => 3-Methyl-2-oxobutanoic acid. (R)-2,3-Dihydroxy-3-methylbutanoate <=> 3-Methyl-2-oxobutanoic acid + H2O (R04441, EC 4.2.1.9). Catalysed by dihydroxy-acid dehydratase: ilvD (HCG51_09930), ilvD (HCG51_20470).
Step 5: 3-Methyl-2-oxobutanoic acid => L-Valine. Reaction R01214. No gene is listed for this step.
Step 6: New starting compound: 2-Oxobutanoate => (S)-2-Aceto-2-hydroxybutanoate. Pyruvate + 2-Oxobutanoate <=> (S)-2-Aceto-2-hydroxybutanoate + CO2 (R08648, EC 2.2.1.6). Catalysed by acetolactate synthase I/II/III large subunit: HCG51_08445, ilvB; acetolactate synthase I/III small subunit: ilvN.
Step 7: (S)-2-Aceto-2-hydroxybutanoate <=> (R)-3-Hydroxy-3-methyl-2-oxopentanoate (R05069, EC 1.1.1.86). Catalysed by ketol-acid reductoisomerase: ilvC.
Step 8: (R)-3-Hydroxy-3-methyl-2-oxopentanoate <=> (R)-2,3-Dihydroxy-3-methylpentanoate. (R)-2,3-Dihydroxy-3-methylpentanoate + NADP+ <=> (R)-3-Hydroxy-3-methyl-2-oxopentanoate + NADPH + H+ (R05068, EC 1.1.1.86). Catalysed by ketol-acid reductoisomerase: ilvC.
Step 9: (R)-2,3-Dihydroxy-3-methylpentanoate => (S)-3-Methyl-2-oxopentanoic acid. (R)-2,3-Dihydroxy-3-methylpentanoate <=> (S)-3-Methyl-2-oxopentanoic acid + H2O (R05070, EC 4.2.1.9). Catalysed by dihydroxy-acid dehydratase: ilvD.
Step 10: (S)-3-Methyl-2-oxopentanoic acid => L-Isoleucine. Reaction R02199. No gene is listed for this step.

## Isoleucine biosynthesis, pyruvate => 2-oxobutanoate (module M00535, partly present)
Step 1: Pyruvate => (R)-2-Methylmalate. Reaction R07399. No gene is listed for this step.
Step 2: (R)-2-Methylmalate => 2-Methylmaleate. (R)-2-Methylmalate <=> 2-Methylmaleate + H2O (R03896, EC 4.2.1.35). Catalysed by 3-isopropylmalate/(R)-2-methylmalate dehydratase large subunit: leuC; 3-isopropylmalate/(R)-2-methylmalate dehydratase small subunit: leuD.
Step 3: 2-Methylmaleate => D-erythro-3-Methylmalate. 2-Methylmaleate + H2O <=> D-erythro-3-Methylmalate (R03898, EC 4.2.1.35). Catalysed by 3-isopropylmalate/(R)-2-methylmalate dehydratase large subunit: leuC; 3-isopropylmalate/(R)-2-methylmalate dehydratase small subunit: leuD.
Step 4: D-erythro-3-Methylmalate => 2-Oxobutanoate. 2-Oxobutanoate + CO2 + NADH + H+ <=> D-erythro-3-Methylmalate + NAD+ (R00994, EC 1.1.1.85). Catalysed by 3-isopropylmalate dehydrogenase: leuB.

## Further reactions
- L-Threonine => 2-Oxobutanoate. L-Threonine <=> 2-Oxobutanoate + Ammonia (R00996, EC 4.3.1.19). Catalysed by threonine dehydratase: ilvA (HCG51_27180).
- 3-Methyl-2-oxobutanoic acid <=> L-Valine. L-Valine + Pyruvate <=> 3-Methyl-2-oxobutanoic acid + L-Alanine (R01215, EC 2.6.1.66). Catalysed by valine--pyruvate aminotransferase: HCG51_17960.

## Modules complete in this genome
- Leucine biosynthesis, 2-oxoisovalerate => 2-oxoisocaproate (M00432)
